Reactions with no subsystem in Enteroscipio rubneri (metagenomic species pangenome msp_0638) (part 1 of 2)
Subsystem of Gut microbiome atlas model msp_0638, a genome-scale metabolic model of Enteroscipio rubneri (metagenomic species pangenome msp_0638). It holds 324 reactions.

1. Triphosphate phosphohydrolase (rxn00106), EC 3.6.1.25, 3.6.1.1
   Phosphate + PPi → H2O + Triphosphate  (cytosol)

2. ATP:polyphosphate phosphotransferase (rxn00104), EC 2.7.4.1
   ADP + H+ + Triphosphate → ATP + PPi  (cytosol)

3. Adenosine 3',5'-bisphosphate 3'(2')-phosphohydrolase (rxn00137), EC 3.1.3.7
   H2O + Adenosine 3-5-bisphosphate → Phosphate + AMP + H+  (cytosol)

4. S-Adenosyl-L-homocysteine aminohydrolase (rxn00142), EC 3.5.4.28
   NH3 + S-Inosyl-L-homocysteine → H2O + S-Adenosyl-homocysteine + H+  (cytosol)

5. S-Adenosyl-L-methionine:uroporphyrin-III C-methyltransferase (rxn02776), EC 2.1.1.107
   2 S-Adenosyl-L-methionine + 2 H+ + Uroporphyrin III ⇌ 2 S-Adenosyl-homocysteine + Sirohydrochlorin  (cytosol)

6. S-adenosyl-L-methionine:arsenite As-methyltransferase (rxn04009), EC 2.1.1.137
   S-Adenosyl-L-methionine + Arsenite ⇌ S-Adenosyl-homocysteine + 2 H+ + Methylarsonate  (cytosol)

7. uroporphyrinogen methyltransferase (rxn09557), EC 2.1.1.107
   2 S-Adenosyl-L-methionine + UroporphyrinogenIII ⇌ 2 S-Adenosyl-homocysteine + 4 H+ + Sirohydrochlorin  (cytosol)

8. sirohydrochlorin ferrochelatase (rxn12221)
   Fe2+ + Sirohydrochlorin ⇌ 2 H+ + Siroheme  (cytosol)

9. Biomass_Bacteria
   54.613 H2O + 59.98 ATP + 0.001787 NAD + 4.5e-05 NADH + 0.000335 NADPH + 0.000112 NADP + 0.000168 CoA + 0.01128 NH3 + 0.000223 FAD + 0.000223 Pyridoxal phosphate + 0.000223 S-Adenosyl-L-methionine + 0.000279 Acetyl-CoA + 0.2557 L-Glutamate + 0.000223 Heme + 0.003008 Mn2+ + 0.5953 Glycine + 0.003008 Zn2+ + 0.4991 L-Alanine + 0.2091 GTP + 0.3334 L-Lysine + 0.2342 L-Aspartate + 0.000223 GSH + 0.00376 Sulfate + 0.2874 L-Arginine + 0.1298 CTP + 0.2557 L-Glutamine + 0.2097 L-Serine + 0.000223 TPP + 0.003008 Cu2+ + 0.1493 L-Methionine + 0.1401 UTP + 0.004512 Ca2+ + 0.05523 L-Tryptophan + 0.18 L-Phenylalanine + 0.134 L-Tyrosine + 3.1e-05 Malonyl-CoA + 9.8e-05 Succinyl-CoA + 0.08899 L-Cysteine + 0.000223 Tetrahydrofolate + 0.004512 Cl- + 0.4378 L-Leucine + 0.02481 dATP + 0.03327 Putrescine + 0.0921 L-Histidine + 0.000223 5-10-Methylenetetrahydrofolate + 0.2148 L-Proline + 0.2342 L-Asparagine + 0.003008 Co2+ + 0.4119 L-Valine + 0.2465 L-Threonine + 0.000223 10-Formyltetrahydrofolate + 0.000223 Chorismate + 0.000223 Riboflavin + 0.02561 dGTP + 0.007519 Mg + 0.006744 Spermidine + 0.2823 L-Isoleucine + 0.000223 5-Methyltetrahydrofolate + 0.02561 dCTP + 0.02481 TTP + 0.000223 Siroheme + 5.5e-05 Bactoprenyl diphosphate + 0.006767 Fe2+ + 0.006767 fe3 + 0.001345 two linked disacharide tripeptide murein units (uncrosslinked, middle of chain) + 0.000605 two disacharide linked murein units, tripeptide crosslinked tetrapeptide (A2pm->D-ala) (middle of chain) + 0.005381 two linked disacharide tetrapeptide murein units (uncrosslinked, middle of chain) + 0.005448 two disacharide linked murein units, tetrapeptide corsslinked tetrapeptide (A2pm->D-ala) (middle of chain) + 0.000673 three disacharide linked murein units (tetrapeptide crosslinked tetrapeptide (A2pm->D-ala) & tetrapeptide corsslinked tetrapeptide (A2pm->D-ala)) (middle of chain) → 59.81 ADP + 58.8062 Phosphate + 0.7498 PPi + 59.81 H+ + Biomass  (cytosol)

10. ATP:D-fructose 6-phosphotransferase (rxn00547), EC 2.7.1.1, 2.7.1.4
   ATP + D-Fructose → ADP + D-fructose-6-phosphate  (cytosol)

11. D-Glucose-6-phosphate ketol-isomerase (rxn00558), EC 5.3.1.9
   D-glucose-6-phosphate ⇌ D-fructose-6-phosphate  (cytosol)

12. Succinyl-CoA:glycine C-succinyl-transferase(decarboxylating) (rxn00600), EC 2.3.1.37
   Glycine + Succinyl-CoA ⇌ CoA + 2-Amino-3-oxoadipate  (cytosol)

13. Succinyl-CoA:glycine C-succinyl-transferase(decarboxylating) (rxn01627), EC 2.3.1.37
   H+ + 2-Amino-3-oxoadipate → CO2 + 5-Aminolevulinate  (cytosol)

14. 5-Methyltetrahyfrofolate:(acceptor) oxidoreductase (rxn00909), EC 1.5.1.20, 1.7.99.5
   5-10-Methylenetetrahydrofolate + FADH2 ⇌ FAD + 5-Methyltetrahydrofolate  (cytosol)

15. Cystathionine L-homocysteine-lyase (deaminating) (rxn00950), EC 4.4.1.8
   H2O + Cystathionine ⇌ NH3 + Pyruvate + Homocysteine  (cytosol)

16. rxn05938, EC 1.2.7.1
   CoA + Pyruvate + Oxidizedferredoxin → CO2 + Acetyl-CoA + H+ + Reducedferredoxin  (cytosol)

17. Acetyl-CoA:kanamycin-B N6'-acetyltransferase (rxn01379), EC 2.3.1.82
   Acetyl-CoA + Bekanamycin → CoA + H+ + N6'-Acetylkanamycin-B  (cytosol)

18. Acetyl-CoA:carbon-dioxide ligase (ADP-forming) (rxn06673), EC 6.4.1.2
   Acetyl-CoA + Carboxybiotin-carboxyl-carrier protein → Malonyl-CoA + Holo-[carboxylase]  (cytosol)

19. Acetyl-CoA carboxylase, mitochondrial (rxn12991)
   H2O + ATP + CO2 + Acetyl-CoA ⇌ ADP + Phosphate + 2 H+ + Malonyl-CoA  (cytosol)

20. biotin-carboxyl-carrier-protein:carbon-dioxide ligase (ADP-forming) (rxn06672), EC 6.3.4.14
   ATP + H2CO3 + Holo-[carboxylase] ⇌ ADP + Phosphate + H+ + Carboxybiotin-carboxyl-carrier protein  (cytosol)

21. Enoyl-CoA hydratase/aldolase (rxn12676)
   H2O + 4-Coumaroyl-CoA ⇌ Acetyl-CoA + p-Hydroxybenzaldehyde  (cytosol)

22. 4-hydroxybenzoyl-CoA formation (rxn13207)
   H2O + NAD + CoA + 4-Coumaroyl-CoA ⇌ NADH + Acetyl-CoA + H+ + 4-hydroxybenoyl-CoA  (cytosol)

23. acetyl-CoA:phosphinothricin N-acetyltransferase (rxn14279), EC 2.3.1.183
   Acetyl-CoA + Phosphinothricin ⇌ CoA + N-Acetylphinothricin  (cytosol)

24. 4-hydroxybenzoate formation (rxn13208)
   H2O + 4-hydroxybenoyl-CoA ⇌ CoA + H+ + 4-Hydroxybenzoate  (cytosol)

25. 4-hydroxy-benzyl-alcohol dehydrogenase (rxn12239)
   NAD + 4-Hydroxy-benzylalcohol ⇌ NADH + H+ + p-Hydroxybenzaldehyde  (cytosol)

26. L-Glutamate:ferredoxin oxidoreductase (transaminating) (rxn05760), EC 1.4.7.1
   2 L-Glutamate + Oxidizedferredoxin ⇌ 2-Oxoglutarate + L-Glutamine + 2 H+ + Reducedferredoxin  (cytosol)

27. 4-Hydroxy-L-glutamate:2-oxoglutarate aminotransferase (rxn02339), EC 2.6.1.23, 2.6.1.1
   2-Oxoglutarate + 4-Hydroxy-L-glutamate ⇌ L-Glutamate + 4-Hydroxy-2-oxoglutarate  (cytosol)

28. 10-Formyltetrahydrofolate:L-glutamate ligase (ADP-forming) (rxn01210), EC 6.3.2.12, 6.3.2.17
   ATP + L-Glutamate + 10-Formyltetrahydrofolate → ADP + Phosphate + H+ + 10-Formyl-THF-L-glutamate  (cytosol)

29. 10-Formyltetrahydrofolyl L-glutamate:L-glutamate gamma-ligase (rxn06882), EC 6.3.2.17
   ATP + L-Glutamate + 10-Formyl-THF-L-glutamate → ADP + Phosphate + H+ + 10-Formyl-THF-polyglutamate  (cytosol)

30. glutamate synthase (F420) (rxn10535)
   2-Oxoglutarate + L-Glutamine + coenzyme ferredoxin 420-2 (reduced) ⇌ 2 L-Glutamate + coenzyme ferredoxin 420-2 (oxidized)  (cytosol)

31. isopentenyl diphosphate isomerase (type3) (rxn10565)
   NADPH + H+ + Isopentenyldiphosphate + coenzyme ferredoxin 420-2 (oxidized) ⇌ NADP + DMAPP + coenzyme ferredoxin 420-2 (reduced)  (cytosol)

32. 2-oxoglutarate synthase (rev) (rxn05939), EC 1.2.7.3
   CO2 + H+ + Succinyl-CoA + Reducedferredoxin ⇌ CoA + 2-Oxoglutarate + Oxidizedferredoxin  (cytosol)

33. rxn11732, EC 1.1.1.95
   NADH + 2-Oxoglutarate + H+ → NAD + 2-Hydroxyglutarate  (cytosol)

34. Ferredoxin:NADP+ oxidoreductase (rxn05937), EC 1.18.1.2
   NADP + H+ + Reducedferredoxin ⇌ NADPH + Oxidizedferredoxin  (cytosol)

35. 2-oxobutanoate:ferredoxin 2-oxidoreductase (CoA-propionylating) (rxn05940), EC 1.2.7.1, 1.2.7.2
   CoA + 2-Oxobutyrate + Oxidizedferredoxin ⇌ CO2 + H+ + Propionyl-CoA + Reducedferredoxin  (cytosol)

36. 3-(indol-3-yl)pyruvate:ferredoxin oxidoreductase (rxn07193), EC 1.2.7.8
   CO2 + H+ + S-2-(Indol-3-yl)acetyl-CoA + Reducedferredoxin → CoA + Indolepyruvate + Oxidizedferredoxin  (cytosol)

37. Ferredoxin:NAD oxidoreductase (rxn06990), EC 1.18.1.3
   NADH + Oxidizedferredoxin → NAD + H+ + Reducedferredoxin  (cytosol)

38. PDH2 (rxn10951), EC 1.2.7.1
   CoA + Pyruvate + FMN + H+ → CO2 + Acetyl-CoA + FMNH2  (cytosol)

39. TMDSf (rxn11007), EC 2.1.1.45
   5-10-Methylenetetrahydrofolate + dUMP + FMNH2 ⇌ FMN + Tetrahydrofolate + dTMP  (cytosol)

40. Hypothetical enzyme (rxn13147)
   H2O + Pyruvate + Glyceraldehyde3-phosphate → Phosphate + CO2 + 1-Deoxy-D-xylulose  (cytosol)

41. thiazole synthesis from xylulose (rxn10816)
   L-Tyrosine + L-Cysteine + 1-Deoxy-D-xylulose → H2O + CO2 + NH3 + Pyruvate + 2 H+ + 4-Methyl-5--2-hydroxyethyl-thiazole + 4-Hydroxy-benzylalcohol  (cytosol)

42. rxn90005, EC 2.7.1.40
   Pyruvate + TTP ⇌ Phosphoenolpyruvate + dTDP  (cytosol)

43. S-(5-deoxy-D-ribos-5-yl)-L-homocysteine homocysteine-lyase (rxn00955), EC 4.4.1.21
   H2O + S-Ribosylhomocysteine → D-Ribose + Homocysteine  (cytosol)

44. citrate hydro-lyase (rxn00973), EC 4.2.1.3
   Citrate ⇌ Isocitrate  (cytosol)

45. Carbamoyl-phosphate:putrescine carbamoyltransferase (rxn01020), EC 2.1.3.6
   Putrescine + Carbamoylphosphate → Phosphate + 2 H+ + N-Carbamoylputrescine  (cytosol)

46. 2,3-Dihydroxybenzoate:L-serine ligase (rxn01097), EC 6.3.2.14
   ATP + L-Serine + 2,3-Dihydroxybenzoate → ADP + Phosphate + H+ + 2,3-Dihydroxy-N-benzoyl-L-serine  (cytosol)

47. 2,3-Dihydroxybenzoate:L-serine ligase (rxn01098), EC 6.3.2.14
   ATP + L-Serine + 2,3-Dihydroxybenzoate → PPi + AMP + 2,3-Dihydroxy-N-benzoyl-L-serine  (cytosol)

48. Lactose 6-phosphate galactohydrolase (rxn01228), EC 3.2.1.23
   H2O + Lactose-6-phosphate → Phosphate + H+ + LACT  (cytosol)

49. Lactose galactohydrolase (rxn00816), EC 3.2.1.108, 3.2.1.23
   H2O + LACT → D-Glucose + Galactose  (cytosol)

50. butanoate:NAD+ delta2-oxidoreductase (rxn01237), EC 1.3.1.31
   NADH + H+ + 2-Butenoate → NAD + Butyrate  (cytosol)

51. Dihydrolipoamide:NAD+ oxidoreductase (rxn01241), EC 1.8.1.4
   NAD + Dihydrolipoamide ⇌ NADH + H+ + Lipoamide  (cytosol)

52. ITP:Sedoheptulose 7-phosphate 1-phosphotransferase (rxn01348), EC 2.7.1.11
   ITP + Sedoheptulose7-phosphate → IDP + Sedoheptulose 1,7-bisphosphate  (cytosol)

53. 3-Hydroxy-2-methylpropanoate:NAD+ oxidoreductase (rxn01480), EC 1.1.1.31, 1.1.1.35
   NADH + H+ + 3-Oxo-2-methylpropanoate → NAD + 3-Hydroxyisobutyrate  (cytosol)

54. succinyl-CoA:3-hydroxy-3-methylglutarate CoA-transferase (rxn01503), EC 2.8.3.13
   Succinyl-CoA + Meglutol ⇌ Succinate + HMG-CoA  (cytosol)

55. Purine nucleoside:orthophosphate ribosyltransferase (rxn01684), EC 2.4.2.1
   Phosphate + H+ + Nebularine ⇌ Purine + Ribose 1-phosphate  (cytosol)

56. NG,NG-Dimethyl-L-arginine dimethylamidohydrolase (rxn01819), EC 3.5.3.18
   H2O + NG,NG-Dimethyl-L-arginine → Citrulline + (CH3)2NH  (cytosol)

57. 2-Acyl-sn-glycero-3-phosphocholine acylhydrolase (rxn01982), EC 3.1.1.5
   H2O + 3-Lysolecithin → Carboxylic acid + H+ + Glycerophosphocholine  (cytosol)

58. D-O-Phosphoserine phosphohydrolase (rxn02046), EC 3.1.3.3
   H2O + D-O-Phosphoserine → Phosphate + H+ + D-Serine  (cytosol)

59. 2-Propyn-1-al:NAD+ oxidoreductase (rxn02106), EC 1.2.1.3
   H2O + NAD + 2-Propyn-1-al → NADH + 2 H+ + Propynoate  (cytosol)

60. dTDPglucose 4-epimerase (rxn02138), EC 5.1.3.2
   dTDPglucose ⇌ dTDP-galactose  (cytosol)

61. 1-Palmitoylglycerol-3-phosphate:NADP+ oxidoreductase (rxn02410), EC 1.1.1.101
   NADPH + H+ + Palmitoylglycerone phosphate → NADP + 1-Palmitoylglycerol 3-phosphate  (cytosol)

62. Galactosylglycerol galactohydrolase (rxn02581), EC 3.2.1.23
   H2O + Galactosylglycerol → Glycerol + Galactose  (cytosol)

63. (S,S)-Butane-2,3-diol:NAD+ oxidoreductase (rxn02632), EC 1.1.1.76
   NAD + (S,S)-2,3-Butanediol ⇌ NADH + H+ + (S)-Acetoin  (cytosol)

64. N-Acetylmuramoyl-Ala amidohydrolase (rxn02875), EC 3.5.1.28
   H2O + N-Acetylmuramoyl-Ala ⇌ L-Alanine + N-Acetyl-D-muramoate  (cytosol)

65. N-Acetylmuramoyl-Ala amidohydrolase (rxn14346), EC 3.5.1.28
   H2O + N-Acetylmuramoyl-Ala ⇌ L-Alanine + N-Acetylmuramate  (cytosol)

66. O-Succinylbenzoyl-CoA 1,4-dihydroxy-2-naphthoate-lyase (rxn02898), EC 4.1.3.36
   Succinylbenzoyl-CoA → CoA + 1-4-Dihydroxy-2-naphthoate  (cytosol)

67. Trihexosylceramide N-acetylhexosaminohydrolase (rxn02922), EC 3.2.1.52
   H2O + Globoside → N-Acetyl-D-chondrosamine + Trihexosylceramide  (cytosol)

68. 3-Phospho-D-erythronate hydro-lyase (rxn02936), EC 4.2.1.11
   3-Phospho-D-erythronate ⇌ H2O + Phosphoenol-4-deoxy-3-tetrulosonate  (cytosol)

69. (S)-4-Amino-5-oxopentanoate:NADP+ 5-oxidoreductase (rxn02990), EC 1.2.1.41
   NADP + Phosphate + L-Glutamate1-semialdehyde ⇌ NADPH + L-Glutamyl 1-phosphate  (cytosol)

70. 1-(1-Alkenyl)-sn-glycero-3-phosphocholine acylhydrolase (rxn03102), EC 3.1.1.5
   H2O + 1-Alkenylglycerophosphocholine → H+ + Glycerophosphocholine + Alkenate  (cytosol)

71. ATP:L-methione S-adenosyltransferase (rxn03264), EC 2.5.1.6
   H2O + ATP + Selenomethionine ⇌ Phosphate + PPi + Se-Adenosylselenomethionine  (cytosol)

72. dTDP-6-deoxy-L-mannose:NADP+ 4-oxidoreductase (rxn03269), EC 1.1.1.133
   NADPH + H+ + GDP-4-oxo-L-rhamnose → NADP + GDP-L-rhamnose  (cytosol)

73. rxn03282, EC 1.1.1.1
   NAD + 5beta-Cholestane-3alpha,7alpha,26-triol ⇌ NADH + H+ + 3alpha,7alpha-Dihydroxy-5beta-cholestan-26-al  (cytosol)

74. 3alpha,7alpha-Dihydroxy-5beta-cholestan-26-al:NAD+ oxidoreductase (rxn03106), EC 1.2.1.3
   H2O + NAD + 3alpha,7alpha-Dihydroxy-5beta-cholestan-26-al → NADH + 2 H+ + 3alpha,7alpha-Dihydroxy-5beta-cholestanate  (cytosol)

75. ATP:adenylylsulfate 3'-phosphotransferase (rxn03372), EC 2.7.1.25
   ATP + Adenylylselenate ⇌ ADP + H+ + 3'-Phosphoadenylylselenate  (cytosol)

76. Bilirubin beta-diglucuronide glucuronosohydrolase (rxn03387), EC 3.2.1.31
   2 H2O + 4 H+ + Bilirubin-bisglucuronoside → 2 Glucuronate + D-Urobilinogen  (cytosol)

77. Bilirubin beta-diglucuronide glucuronosohydrolase (rxn11641), EC 1.-.-.-, 3.2.1.31
   2 H2O + 6 H+ + Bilirubin-bisglucuronoside + Donor ⇌ 2 Glucuronate + D-Urobilinogen + Oxidized donor  (cytosol)

78. Undecaprenyl-diphospho-N-acetylmuramoyl-(N-acetylglucosamine)- (rxn03406), EC 6.3.1.2
   ATP + NH3 + Undecaprenyl-diphospho-N-acetylmuramoyl-(N-acetylglucosamine)-L-alanyl-D-glutamyl-L-lysyl-D-alanyl-D-alanine → ADP + Phosphate + H+ + Undecaprenyl-diphospho-N-acetylmuramoyl-(N-acetylglucosamine)-L-alanyl-D-glutaminyl-L-lysyl-D-alanyl-D-alanine  (cytosol)

79. Undecaprenyl-diphospho-N-acetylmuramoyl-(N-acetylglucosamine)- (rxn03409), EC 6.3.1.2
   ATP + NH3 + Undecaprenyl-diphospho-N-acetylmuramoyl--N-acetylglucosamine-L-ala-D-glu-meso-2-6-diaminopimeloyl-D-ala-D-ala → ADP + Phosphate + H+ + Undecaprenyl-diphospho-N-acetylmuramoyl-(N-acetylglucosamine)-L-alanyl-D-glutaminyl-meso-2,6-diaminopimeloyl-D-alanyl-D-alanine  (cytosol)

80. Gal-beta1->3GalNAc-beta1->4Gal-beta1->4Glc-beta1->1'Cer (rxn03462), EC 3.2.1.23
   H2O + GA1 → Galactose + GA2  (cytosol)

81. beta-D-Galactosyl-1,4-beta-D-glucosylceramide (rxn02495), EC 3.2.1.52
   H2O + GA2 → N-Acetyl-D-chondrosamine + LacCer  (cytosol)

82. rxn03548, EC 1.1.1.1
   trans-3-Chloro-2-propene-1-ol → 2 H+ + 3-Chloroallyl aldehyde  (cytosol)

83. ADPglucose:sn-glycerol-3-phosphate 2-beta-D-glucosyltransferase (rxn03553), EC 1.2.1.3
   H2O + 3-Chloroallyl aldehyde → 3 H+ + cis-3-Chloroacrylic acid  (cytosol)

84. rxn03549, EC 1.1.1.1
   cis-3-Chloro-2-propene-1-ol → 2 H+ + 3-Chloroallyl aldehyde  (cytosol)

85. trans-hexaprenyltranstransferase (rxn03891), EC 2.5.1.30
   Isopentenyldiphosphate + all-trans-Hexaprenyl diphosphate → PPi + all-trans-Heptaprenyl diphosphate  (cytosol)

86. UDPMurAc(oyl-L-Ala-D-gamma-Glu-L-Lys-D-Ala-D-Ala):undecaprenyl- (rxn03902), EC 2.7.8.13
   Undecaprenylphosphate + UDP-N-acetylmuramoyl-L-alanyl-D-glutamyl-L-lysyl-D-alanyl-D-alanine ⇌ UMP + N-acetylmuramoyl-L-alanyl-D-glutamyl-L-lysyl-D-alanyl-D-alanine-diphosphoundecaprenol  (cytosol)

87. D-xylulose-5-phosphate:thiamin diphosphate (rxn04676), EC 2.2.1.1, 2.2.1.3
   TPP + D-Xylulose5-phosphate ⇌ Glyceraldehyde3-phosphate + 2-(1,2-Dihydroxyethyl)-TPP  (cytosol)

88. D-Sedoheptulose-7-phosphate:thiamin diphosphate (rxn04678), EC 2.2.1.1
   TPP + Sedoheptulose7-phosphate ⇌ ribose-5-phosphate + 2-(1,2-Dihydroxyethyl)-TPP  (cytosol)

89. L-iditol:NAD+ 2-oxidoreductase (rxn04943), EC 1.1.1.14
   NADH + H+ + L-Sorbose → NAD + L-Iditol  (cytosol)

90. di-trans,poly-cis-decaprenyl-diphosphate:isopentenyl-diphosphate (rxn05030), EC 2.5.1.31
   Isopentenyldiphosphate + all trans Decaprenyl diphosphate → PPi + Bactoprenyl diphosphate  (cytosol)

91. murein polymerizing transglycosylase 2 (three linked units) (rxn08958)
   Undecaprenyl-diphospho-N-acetylmuramoyl--N-acetylglucosamine-L-ala-D-glu-meso-2-6-diaminopimeloyl-D-ala-D-ala + two linked disacharide pentapeptide murein units (uncrosslinked, middle of chain) ⇌ Bactoprenyl diphosphate + three linked disacharide pentapeptide murein units (uncrosslinked, middle of chain)  (cytosol)

92. murein crosslinking transpeptidase 1A:(A2pm->D-ala) (periplasm) (rxn08889)
   three linked disacharide pentapeptide murein units (uncrosslinked, middle of chain) ⇌ 2 D-Alanine + three disacharide linked murein units (pentapeptide crosslinked tetrapeptide (A2pm->D-ala) tetrapeptide corsslinked tetrapeptide (A2pm->D-ala)) (middle of chain)  (cytosol)

93. murein D,D-carboxypeptidase (murein5px4p) (periplasm) (rxn08890), EC 3.4.16.4
   H2O + two disacharide linked murein units, pentapeptide crosslinked tetrapeptide (A2pm->D-ala) (middle of chain) ⇌ D-Alanine + two disacharide linked murein units, tetrapeptide corsslinked tetrapeptide (A2pm->D-ala) (middle of chain)  (cytosol)

94. murein D,D-carboxypeptidase (murein5px4px4p) (periplasm) (rxn08891), EC 3.4.16.4
   H2O + three disacharide linked murein units (pentapeptide crosslinked tetrapeptide (A2pm->D-ala) tetrapeptide corsslinked tetrapeptide (A2pm->D-ala)) (middle of chain) ⇌ D-Alanine + three disacharide linked murein units (tetrapeptide crosslinked tetrapeptide (A2pm->D-ala) & tetrapeptide corsslinked tetrapeptide (A2pm->D-ala)) (middle of chain)  (cytosol)

95. murein D,D-carboxypeptidase (murein5p5p) (periplasm) (rxn08892), EC 3.4.16.4
   H2O + two linked disacharide pentapeptide murein units (uncrosslinked, middle of chain) ⇌ D-Alanine + two linked disacharide pentapeptide and tetrapeptide murein units (uncrosslinked, middle of chain)  (cytosol)

96. murein D,D-carboxypeptidase (murein5p4p) (periplasm) (rxn08893), EC 3.4.16.4
   H2O + two linked disacharide pentapeptide and tetrapeptide murein units (uncrosslinked, middle of chain) ⇌ D-Alanine + two linked disacharide tetrapeptide murein units (uncrosslinked, middle of chain)  (cytosol)

97. murein D,D-carboxypeptidase (murein5p3p) (periplasm) (rxn08894), EC 3.4.16.4
   H2O + two linked disacharide pentapeptide and tripeptide murein units (uncrosslinked, middle of chain) ⇌ D-Alanine + two linked disacharide tetrapeptide and tripeptide murein units (uncrosslinked, middle of chain)  (cytosol)

98. murein L,D-carboxypeptidase (murein4p3p) (periplasm) (rxn08929), EC 3.4.17.13
   H2O + two linked disacharide tetrapeptide and tripeptide murein units (uncrosslinked, middle of chain) ⇌ D-Alanine + two linked disacharide tripeptide murein units (uncrosslinked, middle of chain)  (cytosol)

99. murein D,D-endopeptidase (murein3px4p) (periplasm) (rxn08896)
   H2O + two disacharide linked murein units, tripeptide crosslinked tetrapeptide (A2pm->D-ala) (middle of chain) ⇌ two linked disacharide tetrapeptide and tripeptide murein units (uncrosslinked, middle of chain)  (cytosol)

100. murein D,D-endopeptidase (murein5px4p) (periplasm) (rxn08897)
   H2O + two disacharide linked murein units, pentapeptide crosslinked tetrapeptide (A2pm->D-ala) (middle of chain) ⇌ two linked disacharide pentapeptide and tetrapeptide murein units (uncrosslinked, middle of chain)  (cytosol)

101. 5'-ribonucleotide phosphohydrolase (rxn05050), EC 3.1.3.5
   H2O + 5'-Ribonucleotide → Phosphate + H+ + Ribonucleoside  (cytosol)

102. tetradecanoyl-ACP:[acyl-carrier-protein] transferase (rxn05457), EC 2.3.1.1
   CoA + Myristoyl-ACP ⇌ Myristoyl-CoA + ACP  (cytosol)

103. G3POA_BS (rxn05269), EC 2.3.1.15
   Glycerol-3-phosphate + 0.1 Palmitoyl-CoA + 0.03 strcoa + 0.03 Myristoyl-CoA + 0.07 fa11coa + 0.17 fa12coa + 0.01 fa1coa + 0.2 fa3coa + 0.34 fa4coa + 0.05 fa6coa ⇌ CoA + 0.01 1ag3p_BS  (cytosol)

104. glycerol-3-phosphate O-acyltransferase (rxn10410), EC 2.3.1.15
   Glycerol-3-phosphate + 0.1 Palmitoyl-CoA + 0.03 strcoa + 0.03 Myristoyl-CoA + 0.07 Iso-C17:0 CoA + 0.17 Anteiso-C17:0 CoA + 0.01 Iso-C14:0 CoA + 0.2 Iso-C15:0 CoA + 0.34 Anteiso-C15:0 CoA + 0.05 Iso-C16:0 CoA ⇌ CoA + 0.01 1ag3p_BS  (cytosol)

105. myristoyl-glycerol-3-phosphate O-acyltransferase (rxn10203), EC 2.3.1.15
   Glycerol-3-phosphate + Myristoyl-CoA → CoA + 1-tetradecanoyl-sn-glycerol 3-phosphate  (cytosol)

106. 1-tetradecanoyl-sn-glycerol 3-phosphate O-acyltransferase (n-C14:0) (rxn08084), EC 2.3.1.51
   Myristoyl-ACP + 1-tetradecanoyl-sn-glycerol 3-phosphate → ACP + 1,2-ditetradecanoyl-sn-glycerol 3-phosphate  (cytosol)

107. 1-tetradec-7-enoyl-sn-glycerol 3-phosphate O-acyltransferase (n-C14:1) (rxn08085), EC 2.3.1.51
   Tetradecenoyl-ACP + 1-tetradec-7-enoyl-sn-glycerol 3-phosphate ⇌ ACP + 1,2-ditetradec-7-enoyl-sn-glycerol 3-phosphate  (cytosol)

108. 1-octadec-7-enoyl-sn-glycerol 3-phosphate O-acyltransferase (n-C18:1) (rxn08089), EC 2.3.1.51
   Octadecenoyl-ACP + 1-octadec-11-enoyl-sn-glycerol 3-phosphate ⇌ ACP + 1,2-dioctadec-11-enoyl-sn-glycerol 3-phosphate  (cytosol)

109. glycerol-3-phosphate acyltransferase (C14:1) (rxn08548), EC 2.3.1.15
   Glycerol-3-phosphate + Tetradecenoyl-ACP ⇌ ACP + 1-tetradec-7-enoyl-sn-glycerol 3-phosphate  (cytosol)

110. glycerol-3-phosphate acyltransferase (C18:1) (rxn08552), EC 2.3.1.15
   Glycerol-3-phosphate + Octadecenoyl-ACP ⇌ ACP + 1-octadec-11-enoyl-sn-glycerol 3-phosphate  (cytosol)

111. Lysophospholipase L1 (2-acylglycerophosphotidate, n-C18:1) (periplasm) (rxn08802), EC 3.1.1.5
   H2O + 1-octadec-11-enoyl-sn-glycerol 3-phosphate → H+ + Glycerol-3-phosphate + octadecenoate  (cytosol)

112. glycerol-3-phosphate acyltransferase (C12:0) (rxn08546), EC 2.3.1.15
   Glycerol-3-phosphate + Dodecanoyl-ACP → ACP + 1-dodecanoyl-sn-glycerol 3-phosphate  (cytosol)

113. 1-tetradecanoyl-sn-glycerol 3-phosphate O-acyltransferase (n-C12:0) (rxn08083), EC 2.3.1.51
   Dodecanoyl-ACP + 1-dodecanoyl-sn-glycerol 3-phosphate → ACP + 1,2-didodecanoyl-sn-glycerol 3-phosphate  (cytosol)

114. CDP-diacylglycerol synthetase (n-C12:0) (rxn08306), EC 2.7.7.41
   CTP + 1,2-didodecanoyl-sn-glycerol 3-phosphate ⇌ PPi + CDP-1,2-didodecanoylglycerol  (cytosol)

115. Phosphatidylglycerol synthase (n-C12:0) (rxn09108), EC 2.7.8.5
   Glycerol-3-phosphate + CDP-1,2-didodecanoylglycerol ⇌ CMP + Phosphatidylglycerophosphate didodecanoyl  (cytosol)

116. Lysophospholipase L1 (2-acylglycerophosphotidate, n-C12:0) (periplasm) (rxn08796), EC 3.1.1.5
   H2O + 1-dodecanoyl-sn-glycerol 3-phosphate → H+ + Glycerol-3-phosphate + ddca  (cytosol)

117. glycerol-3-phosphate acyltransferase (C14:0) (rxn08547), EC 2.3.1.15
   Glycerol-3-phosphate + Myristoyl-ACP → ACP + 1-tetradecanoyl-sn-glycerol 3-phosphate  (cytosol)

118. Lysophospholipase L1 (2-acylglycerophosphotidate, n-C14:0) (periplasm) (rxn08797), EC 3.1.1.5
   H2O + 1-tetradecanoyl-sn-glycerol 3-phosphate → H+ + Glycerol-3-phosphate + Myristic acid  (cytosol)

119. glycerol-3-phosphate acyltransferase (C16:0) (rxn08549), EC 2.3.1.15
   Glycerol-3-phosphate + Palmitoyl-ACP → ACP + 1-hexadecanoyl-sn-glycerol 3-phosphate  (cytosol)

120. 1-hexadecanoyl-sn-glycerol 3-phosphate O-acyltransferase (n-C16:0) (rxn08086), EC 2.3.1.51
   Palmitoyl-ACP + 1-hexadecanoyl-sn-glycerol 3-phosphate → ACP + 1,2-dihexadecanoyl-sn-glycerol 3-phosphate  (cytosol)

121. CDP-diacylglycerol synthetase (n-C16:0) (rxn08309), EC 2.7.7.41
   CTP + 1,2-dihexadecanoyl-sn-glycerol 3-phosphate ⇌ PPi + CDP-1,2-dihexadecanoylglycerol  (cytosol)

122. Phosphatidylglycerol synthase (n-C16:0) (rxn09111), EC 2.7.8.5
   Glycerol-3-phosphate + CDP-1,2-dihexadecanoylglycerol → CMP + Phosphatidylglycerophosphate dihexadecanoyl  (cytosol)

123. Lysophospholipase L1 (2-acylglycerophosphotidate, n-C16:0) (periplasm) (rxn08799), EC 3.1.1.5
   H2O + 1-hexadecanoyl-sn-glycerol 3-phosphate → H+ + Glycerol-3-phosphate + Palmitate  (cytosol)

124. glycerol-3-phosphate acyltransferase (C16:1) (rxn08550), EC 2.3.1.15
   Glycerol-3-phosphate + Hexadecenoyl-ACP → ACP + 1-hexadec-9-enoyl-sn-glycerol 3-phosphate  (cytosol)

125. 1-hexadec-7-enoyl-sn-glycerol 3-phosphate O-acyltransferase (n-C16:1) (rxn08087), EC 2.3.1.51
   Hexadecenoyl-ACP + 1-hexadec-9-enoyl-sn-glycerol 3-phosphate → ACP + 1,2-dihexadec-9-enoyl-sn-glycerol 3-phosphate  (cytosol)

126. CDP-diacylglycerol synthetase (n-C16:1) (rxn08310), EC 2.7.7.41
   CTP + 1,2-dihexadec-9-enoyl-sn-glycerol 3-phosphate ⇌ PPi + CDP-1,2-dihexadec-9-enoylglycerol  (cytosol)

127. Phosphatidylglycerol synthase (n-C16:1) (rxn09112), EC 2.7.8.5
   Glycerol-3-phosphate + CDP-1,2-dihexadec-9-enoylglycerol ⇌ CMP + Phosphatidylglycerophosphate dihexadec-9-enoyl  (cytosol)

128. Lysophospholipase L1 (2-acylglycerophosphotidate, n-C16:1) (periplasm) (rxn08800), EC 3.1.1.5
   H2O + 1-hexadec-9-enoyl-sn-glycerol 3-phosphate → H+ + Glycerol-3-phosphate + hexadecenoate  (cytosol)

129. glycerol-3-phosphate acyltransferase (C18:0) (rxn08551), EC 2.3.1.15
   Glycerol-3-phosphate + Octadecanoyl-ACP → ACP + 1-octadecanoyl-sn-glycerol 3-phosphate  (cytosol)

130. 1-octadecanoyl-sn-glycerol 3-phosphate O-acyltransferase (n-C18:0) (rxn08088), EC 2.3.1.51
   Octadecanoyl-ACP + 1-octadecanoyl-sn-glycerol 3-phosphate → ACP + 1,2-dioctadecanoyl-sn-glycerol 3-phosphate  (cytosol)

131. CDP-diacylglycerol synthetase (n-C18:0) (rxn08311), EC 2.7.7.41
   CTP + 1,2-dioctadecanoyl-sn-glycerol 3-phosphate ⇌ PPi + CDP-1,2-dioctadecanoylglycerol  (cytosol)

132. Phosphatidylglycerol synthase (n-C18:0) (rxn09113), EC 2.7.8.5
   Glycerol-3-phosphate + CDP-1,2-dioctadecanoylglycerol ⇌ CMP + Phosphatidylglycerophosphate dioctadecanoyl  (cytosol)

133. Lysophospholipase L1 (2-acylglycerophosphotidate, n-C18:0) (periplasm) (rxn08801), EC 3.1.1.5
   H2O + 1-octadecanoyl-sn-glycerol 3-phosphate → H+ + Glycerol-3-phosphate + ocdca  (cytosol)

134. Phosphatidylglycerol synthase (n-C14:0) (rxn09109), EC 2.7.8.5
   Glycerol-3-phosphate + CDP-1,2-ditetradecanoylglycerol ⇌ CMP + Phosphatidylglycerophosphate ditetradecanoyl  (cytosol)

135. Phosphatidylglycerol synthase (n-C14:1) (rxn09110), EC 2.7.8.5
   Glycerol-3-phosphate + CDP-1,2-ditetradec-7-enoylglycerol ⇌ CMP + Phosphatidylglycerophosphate ditetradec-7-enoyl  (cytosol)

136. Phosphatidylglycerol synthase (n-C18:1) (rxn09114), EC 2.7.8.5
   Glycerol-3-phosphate + CDP-1,2-dioctadec-11-enoylglycerol ⇌ CMP + Phosphatidylglycerophosphate dioctadec-11-enoyl  (cytosol)

137. palmitoyl-glycerol-3-phosphate O-acyltransferase (rxn10202), EC 2.3.1.15
   Glycerol-3-phosphate + Palmitoyl-CoA → CoA + 1-hexadecanoyl-sn-glycerol 3-phosphate  (cytosol)

138. palmitoyl-1-acylglycerol-3-phosphate O-acyltransferase (rxn10211), EC 2.3.1.51
   Palmitoyl-CoA + 1-hexadecanoyl-sn-glycerol 3-phosphate → CoA + 1,2-dihexadecanoyl-sn-glycerol 3-phosphate  (cytosol)

139. isoheptadecanoyl-glycerol-3-phosphate O-acyltransferase (rxn10205), EC 2.3.1.15
   Glycerol-3-phosphate + fa11coa → CoA + 1-isoheptadecanoyl-sn-glycerol 3-phosphate  (cytosol)

140. isoheptadecanoyl-1-acylglycerol-3-phosphate O-acyltransferase (rxn10214), EC 2.3.1.51
   fa11coa + 1-isoheptadecanoyl-sn-glycerol 3-phosphate → CoA + 1,2-diisoheptadecanoyl-sn-glycerol 3-phosphate  (cytosol)

141. isoheptadecanoyl-phosphatidate cytidylyltransferase (rxn10220), EC 2.7.7.41
   CTP + 1,2-diisoheptadecanoyl-sn-glycerol 3-phosphate ⇌ PPi + CDP-1,2-diisoheptadecanoylglycerol  (cytosol)

142. isoheptadecanoyl-CDPdiacylglycerol:sn-glycerol-3-phosphate 3-phosphatidyltransferase (rxn10259), EC 2.7.8.5
   Glycerol-3-phosphate + CDP-1,2-diisoheptadecanoylglycerol → CMP + Diisoheptadecanoylphosphatidylglycerophosphate  (cytosol)

143. anteisoheptadecanoyl-glycerol-3-phosphate O-acyltransferase (rxn10206), EC 2.3.1.15
   Glycerol-3-phosphate + fa12coa → CoA + 1-anteisoheptadecanoyl-sn-glycerol 3-phosphate  (cytosol)

144. anteisoheptadecanoyl-1-acylglycerol-3-phosphate O-acyltransferase (rxn10215), EC 2.3.1.51
   fa12coa + 1-anteisoheptadecanoyl-sn-glycerol 3-phosphate → CoA + 1,2-dianteisoheptadecanoyl-sn-glycerol 3-phosphate  (cytosol)

145. anteisoheptadecanoyl-phosphatidate cytidylyltransferase (rxn10221), EC 2.7.7.41
   CTP + 1,2-dianteisoheptadecanoyl-sn-glycerol 3-phosphate ⇌ PPi + CDP-1,2-dianteisoheptadecanoylglycerol  (cytosol)

146. anteisoheptadecanoyl-CDPdiacylglycerol:sn-glycerol-3-phosphate 3-phosphatidyltransferase (rxn10260), EC 2.7.8.5
   Glycerol-3-phosphate + CDP-1,2-dianteisoheptadecanoylglycerol → CMP + Dianteisoheptadecanoylphosphatidylglycerophosphate  (cytosol)

147. isotetradecanoyl-glycerol-3-phosphate O-acyltransferase (rxn10207), EC 2.3.1.15
   Glycerol-3-phosphate + fa1coa → CoA + 1-isotetradecanoyl-sn-glycerol 3-phosphate  (cytosol)

148. isotetradecanoyl-1-acylglycerol-3-phosphate O-acyltransferase (rxn10216), EC 2.3.1.51
   fa1coa + 1-isotetradecanoyl-sn-glycerol 3-phosphate → CoA + 1,2-diisotetradecanoyl-sn-glycerol 3-phosphate  (cytosol)

149. isotetradecanoyl-phosphatidate cytidylyltransferase (rxn10222), EC 2.7.7.41
   CTP + 1,2-diisotetradecanoyl-sn-glycerol 3-phosphate ⇌ PPi + CDP-1,2-diisotetradecanoylglycerol  (cytosol)

150. isotetradecanoyl-CDPdiacylglycerol:sn-glycerol-3-phosphate 3-phosphatidyltransferase (rxn10261), EC 2.7.8.5
   Glycerol-3-phosphate + CDP-1,2-diisotetradecanoylglycerol → CMP + Diisotetradecanoylphosphatidylglycerophosphate  (cytosol)

151. isopentadecanoyl-glycerol-3-phosphate O-acyltransferase (rxn10208), EC 2.3.1.15
   Glycerol-3-phosphate + fa3coa → CoA + 1-isopentadecanoyl-sn-glycerol 3-phosphate  (cytosol)

152. isopentadecanoyl-1-acylglycerol-3-phosphate O-acyltransferase (rxn10217), EC 2.3.1.51
   fa3coa + 1-isopentadecanoyl-sn-glycerol 3-phosphate → CoA + 1,2-diisopentadecanoyl-sn-glycerol 3-phosphate  (cytosol)

153. isopentadecanoyl-phosphatidate cytidylyltransferase (rxn10223), EC 2.7.7.41
   CTP + 1,2-diisopentadecanoyl-sn-glycerol 3-phosphate ⇌ PPi + CDP-1,2-diisopentadecanoylglycerol  (cytosol)

154. isopentadecanoyl-CDPdiacylglycerol:sn-glycerol-3-phosphate 3-phosphatidyltransferase (rxn10262), EC 2.7.8.5
   Glycerol-3-phosphate + CDP-1,2-diisopentadecanoylglycerol → CMP + Diisopentadecanoylphosphatidylglycerophosphate  (cytosol)

155. anteisopentadecanoyl-glycerol-3-phosphate O-acyltransferase (rxn10209), EC 2.3.1.15
   Glycerol-3-phosphate + fa4coa → CoA + 1-anteisopentadecanoyl-sn-glycerol 3-phosphate  (cytosol)